Pathway: Aminoacyl-tRNA biosynthesis - Leuconostoc mesenteroides subsp. mesenteroides ATCC 8293
KEGG pathway lme00970
Organism: Leuconostoc mesenteroides subsp. mesenteroides ATCC 8293 (Prokaryotes > Bacteria > Bacilli > Leuconostoc)
Derived from the reference map by orthology, which does not show that the pathway is active here.
Class: Genetic Information Processing > Translation

[Reactions]
- L-Tyrosine => L-Tyrosyl-tRNA(Tyr). ATP + L-Tyrosine + tRNA(Tyr) <=> AMP + Diphosphate + L-Tyrosyl-tRNA(Tyr) (R02918, EC 6.1.1.1). Catalysed by tyrosyl-tRNA synthetase: LEUM_2044.
- L-Alanine => L-Alanyl-tRNA. ATP + L-Alanine + tRNA(Ala) <=> AMP + Diphosphate + L-Alanyl-tRNA (R03038, EC 6.1.1.7). Catalysed by alanyl-tRNA synthetase: LEUM_0556.
- L-Arginine => L-Arginyl-tRNA(Arg). ATP + L-Arginine + tRNA(Arg) <=> AMP + Diphosphate + L-Arginyl-tRNA(Arg) (R03646, EC 6.1.1.19). Catalysed by arginyl-tRNA synthetase: LEUM_1215.
- L-Asparagine => L-Asparaginyl-tRNA(Asn). ATP + L-Asparagine + tRNA(Asn) <=> AMP + Diphosphate + L-Asparaginyl-tRNA(Asn) (R03648, EC 6.1.1.22). Catalysed by asparaginyl-tRNA synthetase: LEUM_1381.
- L-Asparaginyl-tRNA(Asn) => L-Aspartyl-tRNA(Asn). L-Asparaginyl-tRNA(Asn) + L-Glutamate + Orthophosphate + ADP <=> L-Aspartyl-tRNA(Asn) + L-Glutamine + ATP + H2O (R04212, EC 6.3.5.6). Catalysed by aspartyl-tRNA(Asn)/glutamyl-tRNA(Gln) amidotransferase subunit A: LEUM_1580; aspartyl-tRNA(Asn)/glutamyl-tRNA(Gln) amidotransferase subunit B: LEUM_1579; aspartyl-tRNA(Asn)/glutamyl-tRNA(Gln) amidotransferase subunit C: LEUM_1581.
- L-Cysteine => L-Cysteinyl-tRNA(Cys). ATP + L-Cysteine + tRNA(Cys) <=> AMP + Diphosphate + L-Cysteinyl-tRNA(Cys) (R03650, EC 6.1.1.16). Catalysed by cysteinyl-tRNA synthetase: LEUM_0162.
- L-Glutamate => L-Glutamyl-tRNA(Gln). ATP + L-Glutamate + tRNA(Gln) <=> AMP + Diphosphate + L-Glutamyl-tRNA(Gln) (R03651, EC 6.1.1.24). Catalysed by nondiscriminating glutamyl-tRNA synthetase: LEUM_0161.
- Glutaminyl-tRNA => L-Glutamyl-tRNA(Gln). Glutaminyl-tRNA + L-Glutamate + Orthophosphate + ADP <=> L-Glutamyl-tRNA(Gln) + L-Glutamine + ATP + H2O (R03905, EC 6.3.5.7). Catalysed by aspartyl-tRNA(Asn)/glutamyl-tRNA(Gln) amidotransferase subunit A: LEUM_1580; aspartyl-tRNA(Asn)/glutamyl-tRNA(Gln) amidotransferase subunit B: LEUM_1579; aspartyl-tRNA(Asn)/glutamyl-tRNA(Gln) amidotransferase subunit C: LEUM_1581.
- Glycine => Glycyl-tRNA(Gly). ATP + Glycine + tRNA(Gly) <=> AMP + Diphosphate + Glycyl-tRNA(Gly) (R03654, EC 6.1.1.14). Catalysed by glycyl-tRNA synthetase alpha chain: LEUM_1194; glycyl-tRNA synthetase beta chain: LEUM_1193.
- L-Histidine => L-Histidyl-tRNA(His). ATP + L-Histidine + tRNA(His) <=> AMP + Diphosphate + L-Histidyl-tRNA(His) (R03655, EC 6.1.1.21). Catalysed by histidyl-tRNA synthetase: LEUM_1310.
- L-Isoleucine => L-Isoleucyl-tRNA(Ile). ATP + L-Isoleucine + tRNA(Ile) <=> AMP + Diphosphate + L-Isoleucyl-tRNA(Ile) (R03656, EC 6.1.1.5). Catalysed by isoleucyl-tRNA synthetase: LEUM_1487.
- L-Leucine => L-Leucyl-tRNA. ATP + L-Leucine + tRNA(Leu) <=> AMP + Diphosphate + L-Leucyl-tRNA (R03657, EC 6.1.1.4). Catalysed by leucyl-tRNA synthetase: LEUM_0635.
- L-Lysine => L-Lysyl-tRNA. ATP + L-Lysine + tRNA(Lys) <=> AMP + Diphosphate + L-Lysyl-tRNA (R03658, EC 6.1.1.6). Catalysed by lysyl-tRNA synthetase, class II: LEUM_0406.
- L-Methionine => L-Methionyl-tRNA. ATP + L-Methionine + tRNA(Met) <=> AMP + Diphosphate + L-Methionyl-tRNA (R03659, EC 6.1.1.10). Catalysed by methionyl-tRNA synthetase: LEUM_0300.
- L-Methionyl-tRNA + 10-Formyltetrahydrofolate <=> Tetrahydrofolate + N-Formylmethionyl-tRNA (R03940, EC 2.1.2.9). Catalysed by methionyl-tRNA formyltransferase: LEUM_1514.
- L-Phenylalanine => L-Phenylalanyl-tRNA(Phe). ATP + L-Phenylalanine + tRNA(Phe) <=> AMP + Diphosphate + L-Phenylalanyl-tRNA(Phe) (R03660, EC 6.1.1.20). Catalysed by phenylalanyl-tRNA synthetase alpha chain: LEUM_0447; phenylalanyl-tRNA synthetase beta chain: LEUM_0448.
- L-Proline => L-Prolyl-tRNA(Pro). ATP + L-Proline + tRNA(Pro) <=> AMP + Diphosphate + L-Prolyl-tRNA(Pro) (R03661, EC 6.1.1.15). Catalysed by prolyl-tRNA synthetase: LEUM_0688.
- L-Serine => L-Seryl-tRNA(Ser). ATP + L-Serine + tRNA(Ser) <=> AMP + Diphosphate + L-Seryl-tRNA(Ser) (R03662, EC 6.1.1.11). Catalysed by seryl-tRNA synthetase: LEUM_0182.
- L-Threonine => L-Threonyl-tRNA(Thr). ATP + L-Threonine + tRNA(Thr) <=> AMP + Diphosphate + L-Threonyl-tRNA(Thr) (R03663, EC 6.1.1.3). Catalysed by threonyl-tRNA synthetase: LEUM_0662.
- L-Tryptophan => L-Tryptophanyl-tRNA(Trp). ATP + L-Tryptophan + tRNA(Trp) <=> AMP + Diphosphate + L-Tryptophanyl-tRNA(Trp) (R03664, EC 6.1.1.2). Catalysed by tryptophanyl-tRNA synthetase: LEUM_1856.
- L-Valine => L-Valyl-tRNA(Val). ATP + L-Valine + tRNA(Val) <=> AMP + Diphosphate + L-Valyl-tRNA(Val) (R03665, EC 6.1.1.9). Catalysed by valyl-tRNA synthetase: LEUM_0322.
- L-Aspartate => L-Aspartyl-tRNA(Asp). tRNA(Asp) + L-Aspartate + ATP <=> L-Aspartyl-tRNA(Asp) + Diphosphate + AMP (R05577, EC 6.1.1.12). Catalysed by aspartyl-tRNA synthetase: LEUM_1309.
- L-Glutamate => L-Glutamyl-tRNA(Glu). tRNA(Glu) + L-Glutamate + ATP <=> L-Glutamyl-tRNA(Glu) + Diphosphate + AMP (R05578, EC 6.1.1.24). Catalysed by nondiscriminating glutamyl-tRNA synthetase: LEUM_0161.
- L-Serine => L-Seryl-tRNA(Sec). ATP + L-Serine + tRNA(Sec) <=> AMP + Diphosphate + L-Seryl-tRNA(Sec) (R08218, EC 6.1.1.11). Catalysed by seryl-tRNA synthetase: LEUM_0182.

[Other genes on the map]
- LEUM_t0020: tRNA-Ala [K14218]
- LEUM_t0164: tRNA-Ala [K14218]
- LEUM_t1834: tRNA-Ala [K14218]
- LEUM_t1707: tRNA-Ala [K14218]
- LEUM_t0245: pseudogene [K14219]
- LEUM_t0028: tRNA-Arg [K14219]
- LEUM_t0172: tRNA-Arg [K14219]
- LEUM_t0622: tRNA-Arg [K14219]
- LEUM_t1333: tRNA-Arg [K14219]
- LEUM_t0407: tRNA-Asn [K14220]
- LEUM_t0408: tRNA-Asn [K14220]
- LEUM_t0056: tRNA-Asn [K14220]
- LEUM_t1693: tRNA-Asn [K14220]
- LEUM_t1829: tRNA-Asp [K14221]
- LEUM_t0034: tRNA-Asp [K14221]
- LEUM_t0178: tRNA-Asp [K14221]
- LEUM_t0535: tRNA-Cys [K14222]
- LEUM_t0236: tRNA-Gln [K14223]
- LEUM_t1924: tRNA-Gln [K14223]
- LEUM_t0423: tRNA-Gln [K14223]
- LEUM_t1320: tRNA-Glu [K14224]
- LEUM_t1865: tRNA-Glu [K14224]
- LEUM_t0659: tRNA-Glu [K14224]
- LEUM_t0413: tRNA-Glu [K14224]
- LEUM_t0365: tRNA-Glu [K14224]
- LEUM_t0026: tRNA-Gly [K14225]
- LEUM_t0170: tRNA-Gly [K14225]
- LEUM_t0036: tRNA-Gly [K14225]
- LEUM_t0180: tRNA-Gly [K14225]
- LEUM_t1827: tRNA-His [K14226]
- LEUM_t0037: tRNA-Ile [K14227]
- LEUM_t0181: tRNA-Ile [K14227]
- LEUM_t2056: tRNA-Ile [K14227]
- LEUM_t0237: tRNA-Leu [K14228]
- LEUM_t0027: tRNA-Leu [K14228]
- LEUM_t0171: tRNA-Leu [K14228]
- LEUM_t0342: tRNA-Leu [K14228]
- LEUM_t1826: tRNA-Leu [K14228]
- LEUM_t1465: tRNA-Leu [K14228]
- LEUM_t1859: tRNA-Leu [K14228]
- LEUM_t0132: tRNA-Lys [K14229]
- LEUM_t0291: tRNA-Lys [K14229]
- LEUM_t0514: tRNA-Lys [K14229]
- LEUM_t0030: tRNA-Met [K14230]
- LEUM_t0174: tRNA-Met [K14230]
- LEUM_t0033: tRNA-Met [K14230]
- LEUM_t0177: tRNA-Met [K14230]
- LEUM_t0031: tRNA-Met [K14230]
- LEUM_t0175: tRNA-Met [K14230]
- LEUM_t0744: tRNA-Met [K14230]
- LEUM_t0035: tRNA-Phe [K14231]
- LEUM_t0179: tRNA-Phe [K14231]
- LEUM_t0029: tRNA-Pro [K14232]
- LEUM_t0173: tRNA-Pro [K14232]
- LEUM_t0032: tRNA-Ser [K14233]
- LEUM_t0176: tRNA-Ser [K14233]
- LEUM_t1341: tRNA-Ser [K14233]
- LEUM_t1914: tRNA-Ser [K14233]
- LEUM_t0023: tRNA-Ser [K14233]
- LEUM_t1831: tRNA-Ser [K14233]
- LEUM_t0167: tRNA-Ser [K14233]
- LEUM_t0025: tRNA-Thr [K14234]
- LEUM_t0169: tRNA-Thr [K14234]
- LEUM_t0409: tRNA-Thr [K14234]
- LEUM_t1858: tRNA-Thr [K14234]
- LEUM_t1828: tRNA-Trp [K14235]
- LEUM_t0235: tRNA-Tyr [K14236]
- LEUM_t1925: tRNA-Tyr [K14236]
- LEUM_t0024: tRNA-Val [K14237]
- LEUM_t0168: tRNA-Val [K14237]
- LEUM_t1830: tRNA-Val [K14237]
